MapMan bin: Enzyme classification > EC_6 ligases > EC_6.3 ligase forming carbon-nitrogen bond
Species: Saccharum spontaneum
Database: MapMan bin assignment (PLAZA 5.0)
Identifier: 50.6.3
Parent bin: Enzyme classification > EC_6 ligases

Genes assigned to this bin (3):
- Sspon.01G0004170-1P
- Sspon.01G0007760-2B
- Sspon.05G0021990-3D
